One subsystem of AGORA2 Acaryochloris marina MBIC11017, a genome-scale metabolic model of Acaryochloris marina MBIC11017, version 2.01: 9 reactions and 13 genes.

- D-Fructose 1-phosphate ⇌ Dihydroxyacetone phosphate + D-Glyceraldehyde in the cytosol. D-Fructose 1-Phosphate D-Glyceraldehyde-3-Phosphate-Lyase (EC 4.1.2.13), encoded by Acaryochloris_marina_MBIC11017__.RAST.CDS.1481.
- GTP + proton + D-Mannose 1-phosphate → GDP-alpha-D-mannose(2-) + Diphosphate in the cytosol. mannose-1-phosphate guanylyltransferase (EC 2.7.7.13), encoded by Acaryochloris_marina_MBIC11017__.RAST.CDS.3172 or Acaryochloris_marina_MBIC11017__.RAST.CDS.2519 or Acaryochloris_marina_MBIC11017__.RAST.CDS.2152.
- GDP-alpha-D-mannose(2-) → GDP-4-dehydro-6-deoxy-alpha-D-mannose(2-) + Water in the cytosol. GDP-D-Mannose Dehydratase (EC 4.2.1.47), encoded by Acaryochloris_marina_MBIC11017__.RAST.CDS.5754.
- D-Mannose 1-phosphate ⇌ D-Mannose 6-phosphate in the cytosol. Phosphomannomutase (EC 5.4.2.8), encoded by Acaryochloris_marina_MBIC11017__.RAST.CDS.2152 or Acaryochloris_marina_MBIC11017__.RAST.CDS.85.
- D-Mannose 6-phosphate ⇌ D-Fructose 6-phosphate in the cytosol. Mannose-6-Phosphate Isomerase (EC 5.3.1.8), encoded by Acaryochloris_marina_MBIC11017__.RAST.CDS.5748 or Acaryochloris_marina_MBIC11017__.RAST.CDS.1394.
- D-Fructose 6-phosphate + hydrogenphosphate → Acetyl phosphate + D-Erythrose 4-phosphate + Water in the cytosol. D-Fructose-6-phosphate D-erythrose-4-phosphate-lyase (EC 4.1.2.22), encoded by Acaryochloris_marina_MBIC11017__.RAST.CDS.419.
- L-Rhamnose ⇌ L-Rhamnulose in the cytosol. L-rhamnose isomerase (EC 5.3.1.14), encoded by Acaryochloris_marina_MBIC11017__.RAST.CDS.4229.
- Nicotinamide adenine dinucleotide + D-glucitol → D-Fructose + proton + Nicotinamide adenine dinucleotide - reduced in the cytosol. D-Sorbitol Dehydrogenase (D-Fructose Producing) (EC 1.1.1.14, 1.1.1.15), encoded by Acaryochloris_marina_MBIC11017__.RAST.CDS.1501 or Acaryochloris_marina_MBIC11017__.RAST.CDS.4557.
- ATP + D-Fructose → ADP + D-Fructose 6-phosphate + proton in the cytosol. Hexokinase (D-Fructose:ATP) (EC 2.7.1.1, 2.7.1.4), encoded by Acaryochloris_marina_MBIC11017__.RAST.CDS.3945.

Subsystem: Fructose and mannose metabolism